Organism: Denitrificimonas caeni CE14, genome GCF_027498055.1 (Gammaproteobacteria); 2 of 11 orthologous groups of one pathway present.

- Gld, Glucose 1-dehydrogenase (COG2303; EC 1.1.5.9): O6P33_RS03150 (WP_269818797.1, 530 aa)
- GntF, Gluconate kinase (COG1070; EC 2.7.1.12): O6P33_RS10280 (WP_269817692.1, 527 aa)
Not found in this genome: Gdh (COG1063), Gnl (COG3386), GntK (COG3265), Gad (COG4948), CutA (COG1529), CutB (COG1319), CutC (COG2080), GckA (COG2379), GarK (COG1929)

Pathway or system: Non-phosphorylated Entner-Doudoroff pathway.
